EMBL GEMs Oceanicoccus sagamiensis NBRC 107125: Fatty Acid Degradation
Organism: Oceanicoccus sagamiensis NBRC 107125
3 reactions and 4 genes.
The model file names no subsystems; reactions are grouped by the subsystem or pathway that their identifiers have in BiGG, VMH, KEGG or MetaCyc, so a group may be only a fragment of its pathway.

1. Acyl-CoA dehydrogenase (butanoyl-CoA) (ACOAD1), EC 1.3.99.2
   Crotonoyl-CoA + H+ + NADH → Butanoyl-CoA + NAD+  (cytosol)
   Genes: WP_085756826.1 or WP_085759790.1 or WP_085760461.1

2. Acyl-CoA dehydrogenase (hexanoyl-CoA) (ACOAD2), EC 1.3.1.44
   H+ + Trans-Hex-2-enoyl-CoA + NADH → Hexanoyl-CoA (n-C6:0CoA) + NAD+  (cytosol)
   Genes: WP_085759790.1

3. Fatty acid  CoA ligase  tetradecanoate (FACOAL140)
   ATP + CoA + Tetradecanoate (n-C14:0) → AMP + Diphosphate + Tetradecanoyl-CoA (n-C14:0CoA)  (cytosol)
   Genes: WP_085757211.1